TCA cycle, glyoxylate bypass in Thioploca ingrica

Genome GCA_000828835.1 (Gammaproteobacteria); 2 of 2 orthologous groups present.

- AceA, Isocitrate lyase (COG2224; EC 4.1.3.1): THII_0533 (BAP54830.1, 438 aa)
- AceB, Malate synthase (COG2225; EC 2.3.3.9): THII_0534 (BAP54831.1, 535 aa)
